Glyoxylate and dicarboxylate metabolism in Staphylococcus cohnii subsp cohnii 532
Subsystem of AGORA2 Staphylococcus cohnii subsp cohnii 532, a genome-scale metabolic model of Staphylococcus cohnii subsp cohnii 532, version 2.01. It holds 6 reactions and 9 genes.

- Formate + NAD+ => CO2 + NADH in the cytosol. Formate Dehydrogenase (EC 1.2.1.2), encoded by Staphylococcus_cohnii_subsp_cohnii_532__.RAST.CDS.1328 or Staphylococcus_cohnii_subsp_cohnii_532__.RAST.CDS.1301.
- Oxidized ferredoxin + 2 L-glutamate <=> 2-Oxoglutarate + Reduced ferredoxin + L-glutamine in the cytosol. glu-L[c]:ferredoxin oxidoreductase (transaminating) (EC 1.4.7.1), encoded by Staphylococcus_cohnii_subsp_cohnii_532__.RAST.CDS.1986.
- glyoxylate + H2O + NAD+ => 2 H+ + NADH + oxalate(2-) in the cytosol. Glyoxylate Oxidase, encoded by Staphylococcus_cohnii_subsp_cohnii_532__.RAST.CDS.2603 or Staphylococcus_cohnii_subsp_cohnii_532__.RAST.CDS.103.
- glyoxylate + H+ + NADH => glycolate + NAD+ in the cytosol. Glycolate dehydrogenase (NAD) (EC 1.1.1.26), encoded by (Staphylococcus_cohnii_subsp_cohnii_532__.RAST.CDS.1628 or Staphylococcus_cohnii_subsp_cohnii_532__.RAST.CDS.557 or Staphylococcus_cohnii_subsp_cohnii_532__.RAST.CDS.1323) and (Staphylococcus_cohnii_subsp_cohnii_532__.RAST.CDS.1323 or Staphylococcus_cohnii_subsp_cohnii_532__.RAST.CDS.1628 or Staphylococcus_cohnii_subsp_cohnii_532__.RAST.CDS.557).
- glyoxylate + H+ + NADPH => glycolate + NADP+ in the cytosol. Glycolate Dehydrogenase (NADP) (EC 1.1.1.79), encoded by (Staphylococcus_cohnii_subsp_cohnii_532__.RAST.CDS.1323 or Staphylococcus_cohnii_subsp_cohnii_532__.RAST.CDS.1628 or Staphylococcus_cohnii_subsp_cohnii_532__.RAST.CDS.557) and (Staphylococcus_cohnii_subsp_cohnii_532__.RAST.CDS.1323 or Staphylococcus_cohnii_subsp_cohnii_532__.RAST.CDS.557 or Staphylococcus_cohnii_subsp_cohnii_532__.RAST.CDS.1628).
- 2-phosphonatoglycolate(3-) + H2O => glycolate + phosphate in the cytosol. Phosphoglycolate Phosphatase (EC 3.1.3.18), encoded by Staphylococcus_cohnii_subsp_cohnii_532__.RAST.CDS.1345.